phaeogem Schizocladia ischiensis, a genome-scale metabolic model of Schizocladia ischiensis: subsystems with one or two reactions (part 1 of 11)

mannitol degradation II
- D-mannitol + NAD+ ⇌ aldehydo-D-mannose + NADH + H+ in the cytosol. mannitol:NAD+ 1-oxidoreductase, encoded by S_ischiensis_contig59_16155_1.
- D-mannopyranose 6-phosphate ⇌ β-D-fructofuranose 6-phosphate in the cytosol. D-mannose-6-phosphate aldose-ketose-isomerase, encoded by (S_ischiensis_contig14_3287_1 and S_ischiensis_contig14_3286_1 and S_ischiensis_contig32_10126_1) or (S_ischiensis_contig14_3286_1) or (S_ischiensis_contig14_3287_1) or (S_ischiensis_contig32_10126_1) or (S_ischiensis_contig11_2386_1).

2'-deoxymugineic acid phytosiderophore biosynthesis
- 3''-deamino-3''-oxonicotianamine + NAD(P)H + H+ → 2'-deoxymugineate + NAD(P)+ in the cytosol. 3''-deamino-3''-oxonicotianamine reductase, encoded by S_ischiensis_contig4_12098_1.
- ATP + L-methionine + H2O → S-adenosyl-L-methionine + phosphate + diphosphate in the cytosol. ATP:L-methione S-adenosyltransferase, encoded by (S_ischiensis_contig2_5632_1) or (S_ischiensis_contig41_12637_1 and S_ischiensis_contig41_12638_1).

L-malate degradation II
- (S)-malate + NAD+ → NADH + pyruvate + CO2 in the cytosol. (S)-Malate:NADP+ oxidoreductase(oxaloacetate-decarboxylating), encoded by (S_ischiensis_contig2_5588_1) or (S_ischiensis_contig13_3106_1) or (S_ischiensis_contig86_20199_1) or (S_ischiensis_contig52_14966_1).

L-carnitine degradation III
- (S)-malate + NAD+ → NADH + pyruvate + CO2 in the cytosol. (S)-Malate:NADP+ oxidoreductase(oxaloacetate-decarboxylating), encoded by (S_ischiensis_contig2_5588_1) or (S_ischiensis_contig13_3106_1) or (S_ischiensis_contig86_20199_1) or (S_ischiensis_contig52_14966_1).

glycerol-3-phosphate shuttle
- glycerone phosphate + NADH + H+ → NAD+ + sn-glycerol 3-phosphate in the cytosol. sn-Glycerol-3-phosphate:NAD+ 2-oxidoreductase, encoded by (S_ischiensis_contig54_15297_1) or (S_ischiensis_contig74_18749_1) or (S_ischiensis_contig36_11113_1) or (S_ischiensis_contig17_4384_1) or (S_ischiensis_contig9_20416_1) or (S_ischiensis_contig9_20416_1 and S_ischiensis_contig9_20415_1) or (S_ischiensis_contig74_18749_1 and S_ischiensis_contig54_15297_1) or (S_ischiensis_contig9_20415_1).
- an electron-transfer quinone + sn-glycerol 3-phosphate → an electron-transfer quinol + glycerone phosphate in the cytosol. glycerol-3-phosphate dehydrogenase (quinone), encoded by (S_ischiensis_contig31_10040_1) or (S_ischiensis_contig9_20416_1) or (S_ischiensis_contig9_20416_1 and S_ischiensis_contig9_20415_1) or (S_ischiensis_contig29_8758_1).

dehydro-D-arabinono-1,4-lactone biosynthesis
- D-arabinono-1,4-lactone + dioxygen → dehydro-D-arabinono-1,4-lactone + hydrogen peroxide in the cytosol. D-Arabinono-1,4-lactone:oxygen oxidoreductase, encoded by S_ischiensis_contig5_14176_1.

gamma-butyrobetaine degradation
- γ-butyrobetaine + 2-oxoglutarate + dioxygen → L-carnitine + succinate + CO2 in the cytosol. 4-Trimethylammoniobutanoate,2-oxoglutarate:oxygen oxidoreductase, encoded by (S_ischiensis_contig25_7741_1) or (S_ischiensis_contig30_9657_1).

L-carnitine biosynthesis
- γ-butyrobetaine + 2-oxoglutarate + dioxygen → L-carnitine + succinate + CO2 in the cytosol. 4-Trimethylammoniobutanoate,2-oxoglutarate:oxygen oxidoreductase, encoded by (S_ischiensis_contig25_7741_1) or (S_ischiensis_contig30_9657_1).
- N6,N6,N6-trimethyl-L-lysine + 2-oxoglutarate + dioxygen → 3-hydroxy-N6,N6,N6-trimethyl-L-lysine + succinate + CO2 in the cytosol. N6,N6,N6-Trimethyl-L-lysine,2-oxoglutarate:oxygen oxidoreductase, encoded by (S_ischiensis_contig3_9014_1) or (S_ischiensis_contig30_9657_1) or (S_ischiensis_contig25_7741_1).

oleate biosynthesis II (animals and fungi)
- stearoyl-CoA + 2 a ferrocytochrome b5 + dioxygen + 2 H+ → oleoyl-CoA + 2 a ferricytochrome b5 + 2 H2O in the cytosol. Acyl-CoA desaturase, encoded by (S_ischiensis_contig74_18736_1 and S_ischiensis_contig63_17127_1) or (S_ischiensis_contig34_10611_1) or (S_ischiensis_contig17_4543_1 and S_ischiensis_contig9_20447_1) or (S_ischiensis_contig102_1732_1 and S_ischiensis_contig3_9460_1) or (S_ischiensis_contig17_4544_1).

gamma-linolenate biosynthesis II (animals)
- linoleoyl-CoA + dioxygen + 2 a ferrocytochrome b5 + 2 H+ → γ-linolenoyl-CoA + 2 H2O + 2 a ferricytochrome b5 in the cytosol. Fatty acid 6-desaturase, encoded by S_ischiensis_contig29_8715_1.

Spodoptera littoralis pheromone biosynthesis
- 2 H+ + myristoyl-CoA + 2 a ferrocytochrome b5 + dioxygen → (11Z)-tetradecenoyl-CoA + 2 a ferricytochrome b5 + 2 H2O in the cytosol. n-tetradecanoyl-CoA, NADH:O2 oxidoreductase [11-(Z) desaturating], encoded by S_ischiensis_contig29_8715_1.
- palmitoyl-CoA + 2 a ferrocytochrome b5 + dioxygen + 2 H+ → (11Z)-hexadecenoyl-CoA + 2 a ferricytochrome b5 + 2 H2O in the cytosol. palmitoyl-CoA Z11-desaturase, encoded by S_ischiensis_contig29_8715_1.

crepenynate biosynthesis
- a [glycerolipid]-linoleate + dioxygen + 2 a ferrocytochrome b5 + 2 H+ → a [glycerolipid]-crepenynate + 2 a ferricytochrome b5 + 2 H2O in the cytosol. crepenynate synthase, encoded by S_ischiensis_contig102_1732_1 and S_ischiensis_contig3_9460_1.

oxalate degradation VI
- formate + NAD+ ⇌ CO2 + NADH in the cytosol. Formate:NAD+ oxidoreductase, encoded by S_ischiensis_contig25_7707_1.

formate oxidation to CO2
- formate + NAD+ ⇌ CO2 + NADH in the cytosol. Formate:NAD+ oxidoreductase, encoded by S_ischiensis_contig25_7707_1.

oxalate degradation III
- formate + NAD+ ⇌ CO2 + NADH in the cytosol. Formate:NAD+ oxidoreductase, encoded by S_ischiensis_contig25_7707_1.

2,4-dinitrotoluene degradation
- methylmalonate semialdehyde + CoA + NAD+ + H2O → propanoyl-CoA + hydrogencarbonate + NADH + H+ in the cytosol. 2-methyl-3-oxopropanoate:NAD+ 3-oxidoreductase (CoA-propanoylating), encoded by (S_ischiensis_contig1_706_1) or (S_ischiensis_contig26_8081_1) or (S_ischiensis_contig68_17656_1) or (S_ischiensis_contig52_15022_1 and S_ischiensis_contig58_15880_1 and S_ischiensis_contig16_4213_1 and S_ischiensis_contig80_19847_1 and S_ischiensis_contig32_10245_1 and S_ischiensis_contig53_15182_1 and S_ischiensis_contig85_20176_1 and S_ischiensis_contig14_3251_1 and S_ischiensis_contig8_19472_1 and S_ischiensis_contig9_20508_1).

phytochromobilin biosynthesis
- protoheme + 3 dioxygen + 6 a reduced ferredoxin [iron-sulfur] cluster + 8 H+ → (Z,Z)-biliverdin-IX α + Fe2+ + carbon monoxide + 6 an oxidized ferredoxin [iron-sulfur] cluster + 3 H2O in the cytosol. RXN-17523, encoded by S_ischiensis_contig8_19462_1.
- (Z,Z)-biliverdin-IX α + 2 a reduced ferredoxin [iron-sulfur] cluster + 2 H+ → (3Z)-phytochromobilin + 2 an oxidized ferredoxin [iron-sulfur] cluster in the cytosol. (3Z)-phytochromobilin:ferredoxin oxidoreductase, encoded by S_ischiensis_contig10_1233_1.

butanol and isobutanol biosynthesis (engineered)
- glycine + H2O + dioxygen → glyoxylate + ammonium + hydrogen peroxide in the cytosol. Aminoacetic acid:oxygen oxidoreductase (deaminating), encoded by (S_ischiensis_contig85_20149_1) or (S_ischiensis_contig42_12756_1) or (S_ischiensis_contig69_17850_1) or (S_ischiensis_contig42_12755_1) or (S_ischiensis_contig110_2397_1) or (S_ischiensis_contig110_2423_1).
- 3-ethylmalate + NAD+ → 2-oxovalerate + CO2 + NADH in the cytosol. RXN-14986, encoded by S_ischiensis_contig15_3541_1.

pyruvate fermentation to opines
- L-arginine + pyruvate + NADH + H+ → D-octopine + NAD+ + H2O in the cytosol. N2-(D-1-carboxyethyl)-L-arginine:NADP+ oxidoreductase, encoded by (S_ischiensis_contig56_15503_1 and S_ischiensis_contig9_20576_1 and S_ischiensis_contig56_15502_1) or (S_ischiensis_contig9_20576_1 and S_ischiensis_contig38_11547_1 and S_ischiensis_contig56_15502_1 and S_ischiensis_contig56_15503_1 and S_ischiensis_contig18_4774_1).

tetrahydropteridine recycling
- a 4a-hydroxytetrahydropteridine → a 6,7-dihydropteridine + H2O in the cytosol. L-Phenylalanine,tetrahydrobiopterin:oxygen oxidoreductase, encoded by (S_ischiensis_contig21_6509_1) or (S_ischiensis_contig1_646_1).
- a 6,7-dihydropteridine + NAD(P)H + H+ → a 5,6,7,8-tetrahydropteridine + NAD(P)+ in the cytosol. 5,6,7,8-tetrahydropteridine:NADH+ oxidoreductase, encoded by S_ischiensis_contig15_3498_1.

assimilatory sulfate reduction I
- 3'-phosphoadenylyl-sulfate + a reduced thioredoxin → adenosine 3',5'-bisphosphate + sulfite + an oxidized thioredoxin + 2 H+ in the cytosol. 1.8.4.8-RXN, encoded by S_ischiensis_contig57_15703_1.
- sulfite + 3 NADPH + 5 H+ → hydrogen sulfide + 3 NADP+ + 3 H2O in the cytosol. hydrogen-sulfide:NADP+ oxidoreductase, encoded by (S_ischiensis_contig56_15661_1) or (S_ischiensis_contig23_7181_1 and S_ischiensis_contig23_7183_1) or (S_ischiensis_contig23_7181_1) or (S_ischiensis_contig23_7183_1).

ascorbate glutathione cycle
- 2 monodehydroascorbate radical → L-ascorbate + dehydroascorbate + 2 H+ in the cytosol. rxn02280, no gene assigned.
- dehydroascorbate + 2 glutathione → L-ascorbate + glutathione disulfide in the cytosol. Glutathione:dehydroascorbate oxidoreductase, encoded by (S_ischiensis_contig17_4255_1) or (S_ischiensis_contig72_18565_1) or (S_ischiensis_contig14_3454_1) or (S_ischiensis_contig46_13542_1) or (S_ischiensis_contig15_3730_1).

1,3-beta-D-glucan biosynthesis
- UDP-α-D-glucose + a 1,3-β-D-glucan → a 1,3-β-D-glucan + UDP in the cytosol. 13-BETA-GLUCAN-SYNTHASE-RXN, encoded by (S_ischiensis_contig97_21138_1) or (S_ischiensis_contig49_14032_1) or (S_ischiensis_contig35_10945_1) or (S_ischiensis_contig80_19815_1) or (S_ischiensis_contig97_21139_1) or (S_ischiensis_contig80_19815_1 and S_ischiensis_contig97_21138_1) or (S_ischiensis_contig35_10945_1 and S_ischiensis_contig35_10944_1) or (S_ischiensis_contig43_12978_1).

fructose degradation
- ATP + β-D-fructofuranose 1-phosphate → H+ + ADP + β-D-fructofuranose 1,6-bisphosphate in the cytosol. ATP:D-fructose-1-phosphate 6-phosphotransferase, encoded by S_ischiensis_contig20_5992_1.

L-lysine degradation II (L-pipecolate pathway)
- L-2-aminoadipate + 2-oxoglutarate ⇌ L-glutamate + 2-oxoadipate in the cytosol. L-2-Aminoadipate:2-oxoglutarate aminotransferase, encoded by S_ischiensis_contig3_9318_1.
- L-pipecolate + dioxygen → H+ + 1-piperideine 6-carboxylate + hydrogen peroxide in the cytosol. L-Pipecolate:oxygen 1,6-oxidoreductase, encoded by S_ischiensis_contig106_1870_1.

L-lysine biosynthesis V
- L-2-aminoadipate + 2-oxoglutarate ⇌ L-glutamate + 2-oxoadipate in the cytosol. L-2-Aminoadipate:2-oxoglutarate aminotransferase, encoded by S_ischiensis_contig3_9318_1.

L-lysine biosynthesis IV
- L-2-aminoadipate + 2-oxoglutarate ⇌ L-glutamate + 2-oxoadipate in the cytosol. L-2-Aminoadipate:2-oxoglutarate aminotransferase, encoded by S_ischiensis_contig3_9318_1.
- H+ + L-glutamate + (S)-2-amino-6-oxohexanoate + NADPH → L-saccharopine + NADP+ + H2O in the cytosol. N6-(L-1,3-Dicarboxypropyl)-L-lysine:NADP+ oxidoreductase, encoded by (S_ischiensis_contig64_17246_1) or (S_ischiensis_contig36_11180_1 and S_ischiensis_contig36_11179_1) or (S_ischiensis_contig36_11178_1).

phosphopantothenate biosynthesis III (archaebacteria)
- 5,10-methylene-tetrahydromethanopterin + 3-methyl-2-oxobutanoate + H2O → 2-dehydropantoate + tetrahydromethanopterin in the cytosol. RXN-15635, encoded by (S_ischiensis_contig23_6974_1) or (S_ischiensis_contig49_13950_1).
- 2-dehydropantoate + NADPH + H+ → NADP+ + (R)-pantoate in the cytosol. 2-dehydropantoate 2-reductase, encoded by (S_ischiensis_contig32_10249_1) or (S_ischiensis_contig2_5270_1) or (S_ischiensis_contig8_19586_1) or (S_ischiensis_contig31_10061_1).

3-methylbutanol biosynthesis (engineered)
- acetyl-CoA + 3-methyl-2-oxobutanoate + H2O → (2S)-2-isopropylmalate + CoA + H+ in the cytosol. 3-Carboxy-3-hydroxy-4-methylpentanoate 3-methyl-2-oxobutanoate-lyase, encoded by (S_ischiensis_contig33_10448_1) or (S_ischiensis_contig11_2020_1) or (S_ischiensis_contig33_10491_1).
- H+ + (2S)-2-isopropyl-3-oxosuccinate → 4-methyl-2-oxopentanoate + CO2 in the cytosol. 2-Oxo-4-methyl-3-carboxypentanoate decarboxylation, no gene assigned.

2-methylcitrate cycle I
- propanoyl-CoA + H2O + oxaloacetate ⇌ (2S,3S)-2-methylcitrate + CoA + H+ in the cytosol. 2-methylcitrate synthase, encoded by S_ischiensis_contig22_6588_1.
- (2R,3S)-2-methylisocitrate ⇌ succinate + pyruvate in the cytosol. (2S,3R)-3-Hydroxybutane-1,2,3-tricarboxylate pyruvate-lyase, encoded by (S_ischiensis_contig28_8458_1) or (S_ischiensis_contig1_249_1).

2-methylcitrate cycle II
- propanoyl-CoA + H2O + oxaloacetate ⇌ (2S,3S)-2-methylcitrate + CoA + H+ in the cytosol. 2-methylcitrate synthase, encoded by S_ischiensis_contig22_6588_1.
- (2R,3S)-2-methylisocitrate ⇌ succinate + pyruvate in the cytosol. (2S,3R)-3-Hydroxybutane-1,2,3-tricarboxylate pyruvate-lyase, encoded by (S_ischiensis_contig28_8458_1) or (S_ischiensis_contig1_249_1).

alkylnitronates degradation
- aci-nitroethane + dioxygen + FMNH2 → acetaldehyde + nitrite + H2O + FMN + 2 H+ in the cytosol. ethylnitronate:oxygen 2-oxidoreductase (nitrite-forming), encoded by S_ischiensis_contig56_15616_1.
- nitrite + 3 NAD(P)H + 5 H+ → ammonium + 3 NAD(P)+ + 2 H2O in the cytosol. ammonium-hydroxide:NADP+ oxidoreductase, encoded by (S_ischiensis_contig11_1980_1 and S_ischiensis_contig4_12264_1) or (S_ischiensis_contig41_12505_1) or (S_ischiensis_contig4_12263_1) or (S_ischiensis_contig11_2244_1 and S_ischiensis_contig11_2243_1) or (S_ischiensis_contig3_9177_1 and S_ischiensis_contig3_9174_1 and S_ischiensis_contig3_9173_1) or (S_ischiensis_contig1_436_1) or (S_ischiensis_contig51_14739_1) or (S_ischiensis_contig11_1979_1 and S_ischiensis_contig11_1980_1 and S_ischiensis_contig4_12264_1 and S_ischiensis_contig4_12263_1) or (S_ischiensis_contig4_12264_1).

phosphatidylcholine biosynthesis IV
- S-adenosyl-L-methionine + O-phosphoethanolamine → H+ + S-adenosyl-L-homocysteine + N-methylethanolamine phosphate in the cytosol. S-Adenosyl-L-methionine:ethanolamine-phosphate N-methyltransferase, encoded by (S_ischiensis_contig1_266_1) or (S_ischiensis_contig1_265_1) or (S_ischiensis_contig8_19696_1).
- S-adenosyl-L-methionine + N-methylethanolamine phosphate → H+ + N-dimethylethanolamine phosphate + S-adenosyl-L-homocysteine in the cytosol. S-Adenosyl-L-methionine:methylethanolamine phosphate, encoded by (S_ischiensis_contig1_266_1) or (S_ischiensis_contig1_265_1) or (S_ischiensis_contig8_19696_1).

phosphatidylcholine biosynthesis III
- S-adenosyl-L-methionine + O-phosphoethanolamine → H+ + S-adenosyl-L-homocysteine + N-methylethanolamine phosphate in the cytosol. S-Adenosyl-L-methionine:ethanolamine-phosphate N-methyltransferase, encoded by (S_ischiensis_contig1_266_1) or (S_ischiensis_contig1_265_1) or (S_ischiensis_contig8_19696_1).

cobalamin salvage (eukaryotic)
- 2 S-adenosyl-L-methionine + 2 cob(II)alamin-[methionine synthase] + NADPH → 2 methylcob(III)alamin-[methionine synthase] + 2 S-adenosyl-L-homocysteine + NADP+ + H+ in the cytosol. [methionine synthase] reductase, encoded by (S_ischiensis_contig34_10678_1 and S_ischiensis_contig34_10679_1) or (S_ischiensis_contig34_10680_1) or (S_ischiensis_contig16_4182_1) or (S_ischiensis_contig9_20551_1).

phosphatidylcholine biosynthesis V
- S-adenosyl-L-methionine + a phosphatidylethanolamine → a phosphatidyl-N-methylethanolamine + S-adenosyl-L-homocysteine + H+ in the cytosol. LMTase, encoded by (S_ischiensis_contig46_13432_1 and S_ischiensis_contig46_13433_1) or (S_ischiensis_contig46_13433_1) or (S_ischiensis_contig46_13432_1).

mRNA capping II
- S-adenosyl-L-methionine + a 5'-(N7-methyl 5'-triphosphoguanosine)-(ribonucleotide)-[mRNA] → a 5'-(N7-methyl 5'-triphosphoguanosine)-(2'-O-methyl-ribonucleotide)-[mRNA] + S-adenosyl-L-homocysteine + H+ in the cytosol. S-adenosyl-L-methionine:mRNA (nucleoside-2'-O-)-methyltransferase, encoded by (S_ischiensis_contig3_9284_1) or (S_ischiensis_contig6_16217_1 and S_ischiensis_contig6_16220_1 and S_ischiensis_contig6_16218_1) or (S_ischiensis_contig6_16217_1) or (S_ischiensis_contig6_16220_1) or (S_ischiensis_contig6_16219_1).
- S-adenosyl-L-methionine + a 5'-(N7-methyl 5'-triphosphoguanosine)-(2'-O-methyl-ribonucleotide)-[mRNA] → S-adenosyl-L-homocysteine + a 5'-(N7-methyl 5'-triphosphoguanosine)-(2'-O-methyl-ribonucleotide)-(2'-O-methyl-ribonucleotide)-[mRNA] + H+ in the cytosol. RXN-14928, encoded by S_ischiensis_contig6_16220_1.

cyclopropane fatty acid (CFA) biosynthesis
- S-adenosyl-L-methionine + a [phospholipid] cis-olefinic fatty acid → a [phospholipid] fatty acid containing cyclopropane + S-adenosyl-L-homocysteine + H+ in the cytosol. 2.1.1.79-RXN, encoded by (S_ischiensis_contig11_2177_1) or (S_ischiensis_contig1_1208_1).

aucuparin biosynthesis
- benzoyl-CoA + 3 malonyl-CoA + 3 H+ → 3,5-dihydroxybiphenyl + 4 CoA + 4 CO2 in the cytosol. BIS, encoded by (S_ischiensis_contig37_11295_1) or (S_ischiensis_contig79_19195_1) or (S_ischiensis_contig37_11295_1 and S_ischiensis_contig79_19195_1).

phosphatidylcholine biosynthesis VII
- an acyl-CoA + a 2-lysophosphatidylcholine ⇌ a phosphatidylcholine + CoA in the cytosol. 1-acyl-sn-glycero-3-phosphocholine acyltransferase, encoded by (S_ischiensis_contig30_9679_1) or (S_ischiensis_contig15_3713_1) or (S_ischiensis_contig14_3246_1) or (S_ischiensis_contig42_12782_1 and S_ischiensis_contig42_12738_1).

wax esters biosynthesis I
- a long-chain fatty acyl-CoA + a long-chain fatty alcohol → CoA + a long-chain alcohol--long-chain acyl wax ester in the cytosol. acyl-CoA:long-chain-alcohol O-acyltransferase, encoded by (S_ischiensis_contig9_20525_1) or (S_ischiensis_contig22_6723_1) or (S_ischiensis_contig1_937_1).

wax esters biosynthesis II
- a long-chain fatty acid + CoA + ATP → a long-chain fatty acyl-CoA + diphosphate + AMP in the cytosol. Palmitate:CoA ligase (AMP-forming), encoded by (S_ischiensis_contig22_6850_1) or (S_ischiensis_contig23_6979_1) or (S_ischiensis_contig7_18294_1) or (S_ischiensis_contig6_16451_1) or (S_ischiensis_contig28_8446_1) or (S_ischiensis_contig56_15552_1) or (S_ischiensis_contig5_14099_1) or (S_ischiensis_contig67_17565_1) or (S_ischiensis_contig5_14100_1) or (S_ischiensis_contig5_14496_1) or (S_ischiensis_contig23_7030_1) or (S_ischiensis_contig57_15800_1).
- a long-chain fatty acyl-CoA + a long-chain fatty alcohol → CoA + a long-chain alcohol--long-chain acyl wax ester in the cytosol. acyl-CoA:long-chain-alcohol O-acyltransferase, encoded by (S_ischiensis_contig9_20525_1) or (S_ischiensis_contig22_6723_1) or (S_ischiensis_contig1_937_1).

phytochelatins biosynthesis
- a phytochelatin + glutathione → a phytochelatin + glycine in the cytosol. gamma-glutamylcysteine dipeptidyl transpeptidase, encoded by (S_ischiensis_contig33_10332_1) or (S_ischiensis_contig10_1537_1) or (S_ischiensis_contig33_10332_1 and S_ischiensis_contig10_1537_1).

complex N-linked glycan biosynthesis (plants)
- UDP-N-acetyl-α-D-glucosamine + Man5(GlcNAc)2-[protein] (isomer 5A1,2) → H+ + Man5(GlcNAc)3-[protein] + UDP in the cytosol. 2.4.1.101-RXN, encoded by (S_ischiensis_contig71_18528_1) or (S_ischiensis_contig11_2299_1).

protein O-mannosylation I (yeast)
- a dolichyl β-D-mannosyl phosphate + a [protein]-(L-serine/L-threonine) → a dolichyl phosphate + a 3-O-(α-D-mannosyl)-(Ser/Thr)-[protein] + H+ in the cytosol. dolichyl-phosphate-mannose-protein mannosyltransferase, encoded by (S_ischiensis_contig1_509_1) or (S_ischiensis_contig28_8639_1) or (S_ischiensis_contig41_12601_1).
- GDP-α-D-mannose + a dolichyl phosphate → a dolichyl β-D-mannosyl phosphate + GDP in the cytosol. GDP-Man:DolP mannosyltransferase, encoded by S_ischiensis_contig1_509_1.

protein O-mannosylation II (mammals, core M1 and core M2)
- a dolichyl β-D-mannosyl phosphate + a [protein]-(L-serine/L-threonine) → a dolichyl phosphate + a 3-O-(α-D-mannosyl)-(Ser/Thr)-[protein] + H+ in the cytosol. dolichyl-phosphate-mannose-protein mannosyltransferase, encoded by (S_ischiensis_contig1_509_1) or (S_ischiensis_contig28_8639_1) or (S_ischiensis_contig41_12601_1).
- GDP-α-D-mannose + a dolichyl phosphate → a dolichyl β-D-mannosyl phosphate + GDP in the cytosol. GDP-Man:DolP mannosyltransferase, encoded by S_ischiensis_contig1_509_1.

stellariose and mediose biosynthesis
- myo-inositol + UDP-α-D-galactose → H+ + galactinol + UDP in the cytosol. UDPgalactose:myo-inositol 1-alpha-D-galactosyltransferase, encoded by (S_ischiensis_contig26_8035_1) or (S_ischiensis_contig26_8034_1).
- galactinol + sucrose → myo-inositol + raffinose in the cytosol. 1-alpha-D-Galactosyl-myo-inositol:sucrose, encoded by (S_ischiensis_contig49_13919_1) or (S_ischiensis_contig18_4720_1) or (S_ischiensis_contig18_4720_1 and S_ischiensis_contig49_13919_1).

stachyose biosynthesis
- myo-inositol + UDP-α-D-galactose → H+ + galactinol + UDP in the cytosol. UDPgalactose:myo-inositol 1-alpha-D-galactosyltransferase, encoded by (S_ischiensis_contig26_8035_1) or (S_ischiensis_contig26_8034_1).
- galactinol + sucrose → myo-inositol + raffinose in the cytosol. 1-alpha-D-Galactosyl-myo-inositol:sucrose, encoded by (S_ischiensis_contig49_13919_1) or (S_ischiensis_contig18_4720_1) or (S_ischiensis_contig18_4720_1 and S_ischiensis_contig49_13919_1).

lychnose and isolychnose biosynthesis
- myo-inositol + UDP-α-D-galactose → H+ + galactinol + UDP in the cytosol. UDPgalactose:myo-inositol 1-alpha-D-galactosyltransferase, encoded by (S_ischiensis_contig26_8035_1) or (S_ischiensis_contig26_8034_1).
- galactinol + sucrose → myo-inositol + raffinose in the cytosol. 1-alpha-D-Galactosyl-myo-inositol:sucrose, encoded by (S_ischiensis_contig49_13919_1) or (S_ischiensis_contig18_4720_1) or (S_ischiensis_contig18_4720_1 and S_ischiensis_contig49_13919_1).

glycosaminoglycan-protein linkage region biosynthesis
- UDP-α-D-galactose + a 3-O-[β-D-galactosyl-(1→4)-β-D-xylosyl]-L-seryl-[protein] → a 3-O-[β-D-galactosyl-(1→3)-β-D-galactosyl-(1→4)-β-D-xylosyl]-L-seryl-[protein] + UDP + H+ in the cytosol. UDP-galactose:4-beta-D-galactosyl-O-beta-D-xylosylprotein 3-beta-D-galactosyltransferase, encoded by (S_ischiensis_contig19_5091_1) or (S_ischiensis_contig9_20462_1) or (S_ischiensis_contig99_21165_1 and S_ischiensis_contig61_16912_1) or (S_ischiensis_contig99_21165_1) or (S_ischiensis_contig11_2112_1) or (S_ischiensis_contig24_7412_1) or (S_ischiensis_contig8_19451_1).
- UDP-α-D-xylose + a [protein]-L-serine → a 3-O-(β-D-xylosyl)-L-seryl-[protein] + UDP + H+ in the cytosol. UDP-D-xylose:core protein beta-D-xylosyltransferase, encoded by (S_ischiensis_contig42_12889_1) or (S_ischiensis_contig50_14647_1) or (S_ischiensis_contig56_15588_1 and S_ischiensis_contig56_15591_1 and S_ischiensis_contig56_15589_1 and S_ischiensis_contig56_15590_1) or (S_ischiensis_contig56_15590_1) or (S_ischiensis_contig6_16453_1) or (S_ischiensis_contig24_7450_1 and S_ischiensis_contig101_1704_1) or (S_ischiensis_contig4_11831_1) or (S_ischiensis_contig56_15591_1) or (S_ischiensis_contig56_15589_1) or (S_ischiensis_contig50_14647_1 and S_ischiensis_contig42_12889_1) or (S_ischiensis_contig56_15588_1 and S_ischiensis_contig56_15591_1).

chondroitin biosynthesis
- a 3-O-[β-D-GlcA-(1→3)-β-D-Gal-(1→3)-β-D-Gal-(1→4)-β-D-Xyl]-[core protein] + UDP-N-acetyl-α-D-galactosamine → a 3-O-[β-D-GalNAc-(1→4)-β-D-GlcA-(1→3)-β-D-Gal-(1→3)-β-D-Gal-(1→4)-β-D-Xyl]-L-seryl-[protein] + H+ + UDP in the cytosol. glucuronylgalactosylproteoglycan 4-beta-N-acetylgalactosaminyltransferase, encoded by (S_ischiensis_contig3_9136_1) or (S_ischiensis_contig17_4519_1).

protein N-glycosylation processing of proteins targeted for retention in cellular organelles (cis-Golgi, yeast)
- GDP-α-D-mannose + Man8(GlcNAc)2-[protein] (isomer 8A1,2,3B1,3) → Man9GlcNAc2-[protein] (isomer 9A1,2,3,4B1,3) + GDP + H+ in the cytosol. alpha-1,6-mannosyltransferase, encoded by (S_ischiensis_contig59_16038_1 and S_ischiensis_contig59_16039_1) or (S_ischiensis_contig59_16039_1) or (S_ischiensis_contig13_3131_1 and S_ischiensis_contig13_3130_1) or (S_ischiensis_contig13_3130_1) or (S_ischiensis_contig1_712_1).

protein N-glycosylation processing of mannoproteins (cis-Golgi, yeast)
- GDP-α-D-mannose + Man8(GlcNAc)2-[protein] (isomer 8A1,2,3B1,3) → Man9GlcNAc2-[protein] (isomer 9A1,2,3,4B1,3) + GDP + H+ in the cytosol. alpha-1,6-mannosyltransferase, encoded by (S_ischiensis_contig59_16038_1 and S_ischiensis_contig59_16039_1) or (S_ischiensis_contig59_16039_1) or (S_ischiensis_contig13_3131_1 and S_ischiensis_contig13_3130_1) or (S_ischiensis_contig13_3130_1) or (S_ischiensis_contig1_712_1).

ABH and Lewis epitopes biosynthesis from type 2 precursor disaccharide
- UDP-α-D-galactose + an N-acetyl-β-D-glucosaminyl-R → a type 2 histo-blood group antigen precursor disaccharide + H+ + UDP in the cytosol. GalT, encoded by (S_ischiensis_contig36_10992_1) or (S_ischiensis_contig38_11643_1).

mucin core 3 and core 4 O-glycosylation
- a [protein]-(L-serine/L-threonine) + UDP-N-acetyl-α-D-galactosamine → a Tn antigen + UDP + H+ in the cytosol. UDP-GalNAc:polypeptide N-acetylgalactosaminyl transferase, encoded by S_ischiensis_contig28_8532_1.

homogalacturonan biosynthesis
- a homogalacturonan + UDP-α-D-galacturonate → a homogalacturonan + UDP in the cytosol. UDP-D-galacturonate:1,4-alpha-poly-D-galacturonate, encoded by S_ischiensis_contig31_9945_1 and S_ischiensis_contig60_16883_1.

galactolipid biosynthesis I
- UDP-α-D-galactose + a 1,2-diacyl-sn-glycerol → a 1,2-diacyl-3-O-(β-D-galactopyranosyl)-sn-glycerol + UDP + H+ in the cytosol. 1,2-diacylglycerol 3-beta-galactosyltransferase, encoded by (S_ischiensis_contig18_4763_1 and S_ischiensis_contig77_19019_1) or (S_ischiensis_contig4_11954_1) or (S_ischiensis_contig2_5368_1) or (S_ischiensis_contig68_17687_1) or (S_ischiensis_contig18_4763_1 and S_ischiensis_contig77_19019_1 and S_ischiensis_contig2_5368_1).
- UDP-α-D-galactose + a 1,2-diacyl-3-O-(β-D-galactopyranosyl)-sn-glycerol → H+ + an α,β-digalactosyldiacylglycerol + UDP in the cytosol. DGD1, encoded by (S_ischiensis_contig51_14769_1) or (S_ischiensis_contig34_10727_1) or (S_ischiensis_contig12_2568_1).

neurosporene biosynthesis
- 2 geranylgeranyl diphosphate → prephytoene diphosphate + diphosphate in the cytosol. Geranylgeranyl-diphosphate:geranylgeranyl-diphosphate, encoded by S_ischiensis_contig12_2699_1.

lycopadiene biosynthesis
- 2 geranylgeranyl diphosphate → prephytoene diphosphate + diphosphate in the cytosol. Geranylgeranyl-diphosphate:geranylgeranyl-diphosphate, encoded by S_ischiensis_contig12_2699_1.

plastoquinol-9 biosynthesis II
- all-trans-nonaprenyl diphosphate + 4-Hydroxybenzoate → diphosphate + 4-hydroxy-3-nonaprenylbenzoate in the cytosol. solanesyl-diphosphate:4-hydroxybenzoate nonaprenyltransferase, encoded by (S_ischiensis_contig77_18996_1) or (S_ischiensis_contig42_12791_1) or (S_ischiensis_contig6_16596_1).
- S-adenosyl-L-methionine + 2-methyl-6-all-trans-nonaprenyl-1,4-benzoquinol → plastoquinol-9 + S-adenosyl-L-homocysteine + H+ in the cytosol. RXN-2762, encoded by (S_ischiensis_contig11_2017_1) or (S_ischiensis_contig8_19302_1).

CDP-archaeol biosynthesis
- 3-(O-geranylgeranyl)-sn-glycerol 1-phosphate + geranylgeranyl diphosphate → diphosphate + 2,3-bis-O-(geranylgeranyl)-sn-glycerol 1-phosphate in the cytosol. (S)-2,3-di-O-geranylgeranylglyceryl phosphate synthase, encoded by S_ischiensis_contig44_13116_1.

2-aminoethylphosphonate degradation II
- pyruvate + (2-aminoethyl)phosphonate ⇌ L-alanine + phosphonoacetaldehyde in the cytosol. phosphonoacetaldehyde transaminase, encoded by predicted_UNPIN0222CG0050_vs_S-ischiensis_contig23.

2-aminoethylphosphonate biosynthesis
- pyruvate + (2-aminoethyl)phosphonate ⇌ L-alanine + phosphonoacetaldehyde in the cytosol. phosphonoacetaldehyde transaminase, encoded by predicted_UNPIN0222CG0050_vs_S-ischiensis_contig23.

2-aminoethylphosphonate degradation I
- pyruvate + (2-aminoethyl)phosphonate ⇌ L-alanine + phosphonoacetaldehyde in the cytosol. phosphonoacetaldehyde transaminase, encoded by predicted_UNPIN0222CG0050_vs_S-ischiensis_contig23.

L-homophenylalanine biosynthesis
- L-phenylalanine + pyruvate ⇌ 3-phenyl-2-oxopropanoate + L-alanine in the cytosol. L-Phenylalanine(L-histidine):pyruvate aminotransferase, encoded by S_ischiensis_contig3_9198_1.

tRNA splicing I
- a 2'-phospho-[ligated tRNA] + NAD+ → a spliced tRNA + ADP ribose 1'',2''-cyclic phosphate + nicotinamide in the cytosol. 2'-phospho-[ligated tRNA]:NAD+ phosphotransferase, encoded by (S_ischiensis_contig16_4076_1) or (S_ischiensis_contig4_11963_1) or (S_ischiensis_contig6_16291_1) or (S_ischiensis_contig33_10477_1) or (S_ischiensis_contig40_12384_1).
- a polycistronic tRNA precursor → a 5'-half-tRNA molecule with a 2',3'-cyclic phosphate end + a 3'-half-tRNA molecule with a 5'-OH end + a tRNA intron with a 2',3'-cyclic phosphate and a 5'-hydroxyl terminus in the cytosol. splicing endonuclease, encoded by (S_ischiensis_contig78_19105_1) or (S_ischiensis_contig3_9031_1) or (S_ischiensis_contig34_10569_1 and S_ischiensis_contig93_20999_1 and S_ischiensis_contig34_10570_1) or (S_ischiensis_contig53_15161_1).

NAD salvage pathway IV (from nicotinamide riboside)
- H+ + β-nicotinamide D-ribonucleotide + ATP → NAD+ + diphosphate in the cytosol. nicotinamide-nucleotide adenylyltransferase, encoded by (S_ischiensis_contig38_11548_1) or (S_ischiensis_contig20_5965_1) or (S_ischiensis_contig14_3272_1).

NAD biosynthesis III (from nicotinamide)
- H+ + β-nicotinamide D-ribonucleotide + ATP → NAD+ + diphosphate in the cytosol. nicotinamide-nucleotide adenylyltransferase, encoded by (S_ischiensis_contig38_11548_1) or (S_ischiensis_contig20_5965_1) or (S_ischiensis_contig14_3272_1).

cell-surface glycoconjugate-linked phosphocholine biosynthesis
- choline + ATP → H+ + phosphocholine + ADP in the cytosol. choline kinase, encoded by (S_ischiensis_contig1_540_1) or (S_ischiensis_contig1_826_1) or (S_ischiensis_contig6_16474_1) or (S_ischiensis_contig7_18294_1) or (S_ischiensis_contig35_10794_1).
- CTP + phosphocholine + H+ → CDP-choline + diphosphate in the cytosol. CTP:choline-phosphate cytidylyltransferase, encoded by (S_ischiensis_contig17_4536_1) or (S_ischiensis_contig1_633_1).

poly(ribitol phosphate) wall teichoic acid biosynthesis I (B. subtilis)
- CTP + D-ribitol 5-phosphate + H+ → CDP-ribitol + diphosphate in the cytosol. CTP:D-ribitol-5-phosphate cytidylyltransferase, encoded by S_ischiensis_contig1_438_1.
- UDP-N-acetyl-α-D-glucosamine ⇌ UDP-N-acetyl-α-D-mannosamine in the cytosol. UDP-N-acetylglucosamine 2-epimerase, encoded by S_ischiensis_contig11_2108_1.

poly(ribitol phosphate) wall teichoic acid biosynthesis II (S. aureus)
- CTP + D-ribitol 5-phosphate + H+ → CDP-ribitol + diphosphate in the cytosol. CTP:D-ribitol-5-phosphate cytidylyltransferase, encoded by S_ischiensis_contig1_438_1.
- UDP-N-acetyl-α-D-glucosamine ⇌ UDP-N-acetyl-α-D-mannosamine in the cytosol. UDP-N-acetylglucosamine 2-epimerase, encoded by S_ischiensis_contig11_2108_1.

alpha-dystroglycan glycosylation
- CTP + D-ribitol 5-phosphate + H+ → CDP-ribitol + diphosphate in the cytosol. CTP:D-ribitol-5-phosphate cytidylyltransferase, encoded by S_ischiensis_contig1_438_1.

phosphatidylinositol biosynthesis II (eukaryotes)
- a CDP-diacylglycerol + myo-inositol → a 1-phosphatidyl-1D-myo-inositol + CMP + H+ in the cytosol. 2.7.8.11-RXN, encoded by (S_ischiensis_contig55_15419_1) or (S_ischiensis_contig55_15419_1 and S_ischiensis_contig39_11702_1) or (S_ischiensis_contig39_11702_1).

L-selenocysteine biosynthesis I (bacteria)
- H2O + selenide + ATP → selenophosphate + phosphate + AMP in the cytosol. ATP:selenide, water phosphotransferase, encoded by (S_ischiensis_contig2_5467_1) or (S_ischiensis_contig1_875_1).
- a tRNAsec + ATP + L-serine → an L-seryl-[tRNAsec] + diphosphate + AMP in the cytosol. RXN0-2161, encoded by (S_ischiensis_contig56_15514_1) or (S_ischiensis_contig25_7640_1) or (S_ischiensis_contig3_8903_1) or (S_ischiensis_contig23_7133_1) or (S_ischiensis_contig50_14556_1) or (S_ischiensis_contig3_8904_1) or (S_ischiensis_contig2_5347_1).

nicotinate degradation III
- (2R,3S)-2,3-dimethylmalate → propanoate + pyruvate in the cytosol. 2,3-Dimethylmalate pyruvate-lyase, encoded by S_ischiensis_contig1_249_1.
- 6-oxo-1,4,5,6-tetrahydronicotinate + 2 H2O → (S)-2-formylglutarate + ammonium in the cytosol. 6-oxo-1,4,5,6-tetrahydronicotinate amidohydrolase, encoded by S_ischiensis_contig29_8818_1.

gallate biosynthesis
- 3-dehydroquinate ⇌ H2O + 3-dehydroshikimate in the cytosol. 3-Dehydroquinate hydro-lyase, encoded by (S_ischiensis_contig21_6256_1) or (S_ischiensis_contig20_5918_1) or (S_ischiensis_contig21_6257_1) or (S_ischiensis_contig21_6256_1 and S_ischiensis_contig21_6257_1 and S_ischiensis_contig3_9612_1).

quinate degradation I
- 3-dehydroquinate ⇌ H2O + 3-dehydroshikimate in the cytosol. 3-Dehydroquinate hydro-lyase, encoded by (S_ischiensis_contig21_6256_1) or (S_ischiensis_contig20_5918_1) or (S_ischiensis_contig21_6257_1) or (S_ischiensis_contig21_6256_1 and S_ischiensis_contig21_6257_1 and S_ischiensis_contig3_9612_1).

quinate degradation II
- L-quinate + NAD(P)+ → 3-dehydroquinate + NAD(P)H + H+ in the cytosol. Quinate:NAD+ 5-oxidoreductase, encoded by S_ischiensis_contig20_5918_1.
- 3-dehydroquinate ⇌ H2O + 3-dehydroshikimate in the cytosol. 3-Dehydroquinate hydro-lyase, encoded by (S_ischiensis_contig21_6256_1) or (S_ischiensis_contig20_5918_1) or (S_ischiensis_contig21_6257_1) or (S_ischiensis_contig21_6256_1 and S_ischiensis_contig21_6257_1 and S_ischiensis_contig3_9612_1).

3-dehydroquinate biosynthesis I
- phosphoenolpyruvate + D-erythrose 4-phosphate + H2O ⇌ 3-deoxy-D-arabino-heptulosonate 7-phosphate + phosphate in the cytosol. Phosphoenolpyruvate:D-erythrose-4-phosphate, encoded by (S_ischiensis_contig8_19685_1) or (S_ischiensis_contig102_1749_1) or (S_ischiensis_contig8_19694_1 and S_ischiensis_contig8_19695_1) or (S_ischiensis_contig8_19687_1 and S_ischiensis_contig8_19683_1 and S_ischiensis_contig8_19684_1) or (S_ischiensis_contig8_19694_1) or (S_ischiensis_contig8_19692_1) or (S_ischiensis_contig8_19683_1).
- 3-deoxy-D-arabino-heptulosonate 7-phosphate → 3-dehydroquinate + phosphate in the cytosol. 2-Dehydro-3-deoxy-D-arabino-heptonate 7-phosphate phosphate-lyase, encoded by (S_ischiensis_contig21_6256_1) or (S_ischiensis_contig20_5918_1) or (S_ischiensis_contig3_9612_1) or (S_ischiensis_contig21_6257_1) or (S_ischiensis_contig21_6256_1 and S_ischiensis_contig21_6257_1 and S_ischiensis_contig3_9612_1) or (S_ischiensis_contig7_18342_1).

acetyl-CoA fermentation to butanoate
- (3R)-3-hydroxybutanoyl-CoA ⇌ crotonyl-CoA + H2O in the cytosol. rxn03874, encoded by S_ischiensis_contig1_438_1.
- 2 acetyl-CoA ⇌ acetoacetyl-CoA + CoA in the cytosol. Acetyl-CoA:acetyl-CoA C-acetyltransferase, encoded by (S_ischiensis_contig54_15285_1) or (S_ischiensis_contig54_15215_1) or (S_ischiensis_contig19_4966_1) or (S_ischiensis_contig3_9077_1) or (S_ischiensis_contig23_7149_1) or (S_ischiensis_contig14_3169_1) or (S_ischiensis_contig20_6170_1).

superpathway of fatty acid biosynthesis initiation (E. coli)
- an acetyl-[acp] + a malonyl-[acp] + H+ → a soluble [acyl-carrier protein] + an acetoacetyl-[acp] + CO2 in the cytosol. Acyl-[acyl-carrier-protein]:malonyl-[acyl-carrier-protein], encoded by (S_ischiensis_contig3_8995_1) or (S_ischiensis_contig38_11432_1) or (S_ischiensis_contig3_9288_1) or (S_ischiensis_contig37_11295_1) or (S_ischiensis_contig12_2703_1 and S_ischiensis_contig12_2704_1 and S_ischiensis_contig12_2705_1) or (S_ischiensis_contig38_11431_1) or (S_ischiensis_contig79_19195_1) or (S_ischiensis_contig5_14427_1) or (S_ischiensis_contig12_2705_1) or (S_ischiensis_contig38_11432_1 and S_ischiensis_contig3_8995_1).
- acetyl-CoA + a soluble [acyl-carrier protein] ⇌ CoA + an acetyl-[acp] in the cytosol. S-acetyltransferase, encoded by (S_ischiensis_contig63_17180_1) or (S_ischiensis_contig28_8442_1).